Pentose and glucuronate interconversion in Chryseobacterium piscium

Class: Carbohydrate metabolism. Proteins placed by automatic annotation (unreviewed entries).

Member: glucuronate isomerase (EC 5.3.1.12). Genes: uxaC (DRF62_17805, A0A3D9BC41)
  aldehydo-D-galacturonate = keto-D-tagaturonate [RHEA:27702]
  D-glucuronate = D-fructuronate [RHEA:13049]
